One subsystem of EMBL GEMs Cellulophaga fucicola DSM 24786, a genome-scale metabolic model of Cellulophaga fucicola DSM 24786: 7 reactions and 10 genes.
The model file names no subsystems; reactions are grouped by the subsystem or pathway that their identifiers have in BiGG, VMH, KEGG or MetaCyc, so a group may be only a fragment of its pathway.

reaction | equation | compartment | EC | gene rule | PMID
D-serine dehydrogenase | Nicotinamide adenine dinucleotide phosphate + D-Serine <=> 2-Aminomalonate semialdehyde + H+ + Nicotinamide adenine dinucleotide phosphate - reduced | cytosol | - | WP_072304245.1 | -
L-serine dehydrogenase | Nicotinamide adenine dinucleotide phosphate + L-Serine <=> 2-Aminomalonate semialdehyde + H+ + Nicotinamide adenine dinucleotide phosphate - reduced | cytosol | 1.1.1.276 | WP_072304245.1 | -
Glycine hydroxymethyltransferase, reversible | L-Serine + 5,6,7,8-Tetrahydrofolate <=> Glycine + H2O + 5,10-Methylenetetrahydrofolate | cytosol | 2.1.2.1 | WP_072301971.1 | -
Glycine C-acetyltransferase | Acetyl-CoA + Glycine <=> L-2-Amino-3-oxobutanoate + Coenzyme A | cytosol | 2.3.1.37 | WP_072301969.1 or WP_072303971.1 or WP_072304516.1 | -
Phosphoglycerate dehydrogenase | 3-Phospho-D-glycerate + Nicotinamide adenine dinucleotide => 3-Phosphohydroxypyruvate + H+ + Nicotinamide adenine dinucleotide - reduced | cytosol | 1.1.1.95 | WP_072302293.1 or WP_072304404.1 or WP_072304744.1 | -
Phosphoserine transaminase | 3-Phosphohydroxypyruvate + L-Glutamate => 2-Oxoglutarate + O-Phospho-L-serine | cytosol | 2.6.1.52 | WP_072302292.1 | -
L-serine deaminase | L-Serine => Ammonium + Pyruvate | cytosol | 4.3.1.19 | WP_072301992.1 | -

Genes: WP_072304245.1, WP_072301971.1, WP_072301969.1, WP_072303971.1, WP_072304516.1, WP_072302293.1, WP_072304404.1, WP_072304744.1, WP_072302292.1, WP_072301992.1

Subsystem: Glycine and Serine Metabolism